Gut microbiome atlas model msp_1777: Amino sugar and nucleotide sugar metabolism
Organism: unclassified Lachnospiraceae (metagenomic species pangenome msp_1777)
16 reactions.
The model file names no subsystems; reactions are grouped by the subsystem or pathway that their identifiers have in BiGG, VMH, KEGG or MetaCyc, so a group may be only a fragment of its pathway.

reaction | equation | compartment | EC | gene rule | PMID
ATP:N-acetyl-D-glucosamine 6-phosphotransferase | ATP + N-Acetyl-D-glucosamine -> ADP + N-Acetyl-D-glucosamine 6-phosphate | cytosol | 2.7.1.59 | - | -
N-Acetyl-D-glucosamine-6-phosphate amidohydrolase | H2O + N-Acetyl-D-glucosamine 6-phosphate -> Acetate + D-Glucosamine phosphate | cytosol | 3.5.1.25 | - | -
D-Glucosamine-6-phosphate ketol-isomerase(deaminating) | H2O + D-Glucosamine phosphate <-> NH3 + D-fructose-6-phosphate | cytosol | 3.5.99.6 | - | -
D-Glucosamine 1-phosphate 1,6-phosphomutase | D-Glucosamine1-phosphate <-> D-Glucosamine phosphate | cytosol | 5.4.2.10, 5.4.2.2 | - | -
N-Acetylneuraminate pyruvate-lyase | Neu5Ac <-> Pyruvate + N-Acetyl-D-mannosamine | cytosol | 4.1.3.3 | - | -
ATP:D-glucosamine phosphotransferase | ATP + GLUM -> ADP + D-Glucosamine phosphate | cytosol | 2.7.1.1, 2.7.1.8 | - | -
Acetyl-CoA:D-glucosamine-1-phosphate N-acetyltransferase | Acetyl-CoA + D-Glucosamine1-phosphate -> CoA + H+ + N-Acetyl-D-glucosamine1-phosphate | cytosol | 2.3.1.157, 2.3.1.4 | - | -
UTP:N-acetyl-alpha-D-glucosamine-1-phosphate uridylyltransferase | UTP + N-Acetyl-D-glucosamine1-phosphate <-> PPi + UDP-N-acetylglucosamine | cytosol | 2.7.7.23 | - | -
UDP-N-acetyl-D-glucosamine 2-epimerase | UDP-N-acetylglucosamine <-> UDP-N-acetyl-D-mannosamine | cytosol | 5.1.3.14 | - | -
rxn01953 | H2O + UDP-N-acetyl-D-mannosamine -> UDP + N-Acetyl-D-mannosamine | cytosol | 3.1.4.-, 5.1.3.14 | - | -
UDP-N-acetyl-D-mannosamine:NAD+ 1-oxidoreductase | H2O + 2 NAD + UDP-N-acetyl-D-mannosamine -> 2 NADH + 3 H+ + UDP-N-acetyl-D-mannosaminouronate | cytosol | 1.1.1.- | - | -
Phosphoenolpyruvate:UDP-N-acetyl-D-glucosamine | UDP-N-acetylglucosamine + Phosphoenolpyruvate <-> Phosphate + H+ + UDP-N-acetylglucosamine enolpyruvate | cytosol | 2.5.1.7 | - | -
UDP-N-acetylmuramate:NADP+ oxidoreductase | NADH + H+ + UDP-N-acetylglucosamine enolpyruvate -> NAD + UDP-MurNAc | cytosol | 1.1.1.158 | - | -
UDP-N-acetylmuramate:NADP+ oxidoreductase | NADPH + H+ + UDP-N-acetylglucosamine enolpyruvate -> NADP + UDP-MurNAc | cytosol | 1.1.1.158 | - | -
rxn07476 | Undecaprenylphosphate + UDP-L-Ara4FN <-> UDP + Undecaprenyl phosphate alpha-L-Ara4FN | cytosol | 2.7.8.- | - | -
N-acetylmuramate 6-phosphate hydrolase | H2O + MurNAc 6-phosphate -> D-Lactate + N-Acetyl-D-glucosamine 6-phosphate | cytosol | 4.2.1.126 | - | -